Organism: Ananas comosus
Source: MapMan bin assignment (PLAZA 5.0)

Genes assigned to this bin (1):
- LOC109703628 (methyltransferase-like protein 16)

MapMan bin: Multi-process regulation > circadian clock system > circadian clock regulator (FIO1)
Identifier: 27.1.8
Parent bin: Multi-process regulation > circadian clock system
